Selenocysteinyl-tRNA(Sec) biosynthesis in Acinetobacter shaoyimingii

Class: Aminoacyl-tRNA biosynthesis. Proteins placed by automatic annotation (unreviewed entries).

Sub-pathway: L-seryl-tRNA(Sec) from L-serine and tRNA(Sec)
Step 1 of 1: serine--tRNA ligase (EC 6.1.1.11). Genes: serS (G8E00_04740, A0A6G8RTU9)
  tRNA(Ser) + L-serine + ATP = L-seryl-tRNA(Ser) + AMP + diphosphate + H(+) [RHEA:12292]
  tRNA(Sec) + L-serine + ATP = L-seryl-tRNA(Sec) + AMP + diphosphate + H(+) [RHEA:42580]
